Glycolysis in Alginatibacterium sediminis

Class: Carbohydrate degradation. Proteins placed by automatic annotation (unreviewed entries).

Sub-pathway: D-glyceraldehyde 3-phosphate and glycerone phosphate from D-glucose
Step 2 of 4: glucose-6-phosphate isomerase (EC 5.3.1.9). Genes: pgi (DBZ36_00775, A0A420ENH2)
  alpha-D-glucose 6-phosphate = beta-D-fructose 6-phosphate [RHEA:11816]
Step 3 of 4: 6-phosphofructokinase (EC 2.7.1.11). Genes: pfkA (DBZ36_03405, A0A420EG32)
  beta-D-fructose 6-phosphate + ATP = beta-D-fructose 1,6-bisphosphate + ADP + H(+) [RHEA:16109]
Step 4 of 4: fructose-bisphosphate aldolase (EC 4.1.2.13). Genes: DBZ36_10840 (A0A420EDY4)
  beta-D-fructose 1,6-bisphosphate = D-glyceraldehyde 3-phosphate + dihydroxyacetone phosphate [RHEA:14729]

Sub-pathway: D-glyceraldehyde 3-phosphate from glycerone phosphate
Step 1 of 1: triose-phosphate isomerase (EC 5.3.1.1). Genes: tpiA (DBZ36_05645, A0A420EHA3), tpiA (DBZ36_07570, A0A420EHR9)
  D-glyceraldehyde 3-phosphate = dihydroxyacetone phosphate [RHEA:18585]

Sub-pathway: pyruvate from D-glyceraldehyde 3-phosphate
Step 2 of 5: phosphoglycerate kinase (EC 2.7.2.3). Genes: pgk (DBZ36_10835, A0A420EDW8)
  (2R)-3-phosphoglycerate + ATP = (2R)-3-phospho-glyceroyl phosphate + ADP [RHEA:14801]
Step 3 of 5: phosphoglycerate mutase (2,3-diphosphoglycerate-dependent) (EC 5.4.2.11); phosphoglycerate mutase (2,3-diphosphoglycerate-independent) (EC 5.4.2.12). Genes: gpmI (DBZ36_02225, A0A420EL96)
  (2R)-2-phosphoglycerate = (2R)-3-phosphoglycerate [RHEA:15901]
Step 4 of 5: phosphopyruvate hydratase (EC 4.2.1.11). Genes: eno (DBZ36_18205, A0A420E6P8), eno (DBZ36_09425, A0A420ED69)
  (2R)-2-phosphoglycerate = phosphoenolpyruvate + H2O [RHEA:10164]
Step 5 of 5: pyruvate kinase (EC 2.7.1.40). Genes: pykF (DBZ36_08860, A0A420ECP4), pyk (DBZ36_00810, A0A420ENC1)
  pyruvate + ATP = phosphoenolpyruvate + ADP + H(+) [RHEA:18157]
